Pathway: Mycolic acid biosynthesis - Pectobacterium versatile
KEGG pathway pvz00074
Organism: Pectobacterium versatile (Prokaryotes > Bacteria > Enterobacteria > Pectobacterium)
Derived from the reference map by orthology, which does not show that the pathway is active here.
Class: Metabolism > Lipid metabolism

[Reactions]
  Malonyl-CoA + Acyl-carrier protein => Malonyl-[acyl-carrier protein]. Malonyl-CoA + Acyl-carrier protein <=> CoA + Malonyl-[acyl-carrier protein] (R01626, EC 2.3.1.39). Catalysed by [acyl-carrier-protein] S-malonyltransferase: fabD (OA04_17400).
  Apo-[acyl-carrier protein] => Acyl-carrier protein. CoA + Apo-[acyl-carrier protein] <=> Adenosine 3',5'-bisphosphate + Acyl-carrier protein (R01625, EC 2.7.8.7). Catalysed by holo-[acyl-carrier protein] synthase: acpS (OA04_33550); enterobactin synthetase component D / holo-[acyl-carrier protein] synthase: entD (OA04_05560).
